# Lipid metabolism > glycerolipid metabolism > triacylglycerol biosynthesis > acyl-CoA:diacylglycerol acyltransferase activities > acyl-CoA:diacylglycerol acyltransferase (DGAT2)

Organism: Zea mays
Source: MapMan bin assignment (MapMan store resource 537)

Genes assigned to this bin (5):
LOC100217122, LOC100283803, Zm00001d014506, Zm00001d035346, Zm00001d049024

Identifier: 5.2.3.1.2
Parent bin: Lipid metabolism > glycerolipid metabolism > triacylglycerol biosynthesis > acyl-CoA:diacylglycerol acyltransferase activities
